A KEGG organism pathway
Organism: Paracoccus ferrooxidans (Prokaryotes > Bacteria > Alphaproteobacteria > Paracoccus)
Projected from a reference pathway through KEGG orthologs, so not all of it need apply to this organism.

[Interactions and regulation (reference wiring, genes placed by orthology)]
Sulfate/Thiosulfate is linked to the complex of cysA/E3U26_01420 [cysA] + cysW + cysT + E3U26_01415 [cysP] (relation type not given).
Orthophosphate is linked to the complex of E3U26_19550 [pstB] + pstA + pstC + E3U26_19535 [pstS] (relation type not given).
Orthophosphoric monoester is linked to the complex of phnC + phnE + phnD (relation type not given).
Capsular polysaccharide is linked to the complex of E3U26_04745 [kpsM]/E3U26_15025 [kpsM] + E3U26_04755 [kpsT]/E3U26_15015 [kpsT]/E3U26_21535 [kpsT] + E3U26_04750 [kpsE]/E3U26_15020 [kpsE] (relation type not given).
Taurine is linked to the complex of E3U26_18075 [tauB] + E3U26_18080 [tauC] + tauA (relation type not given).
Alkanesulfonate is linked to the complex of E3U26_00375 [ssuB]/E3U26_02565 [ssuB]/E3U26_14635 [ssuB] + E3U26_00380 [ssuC]/E3U26_02560 [ssuC]/E3U26_14630 [ssuC] + E3U26_00385 [ssuA]/E3U26_02555 [ssuA]/E3U26_14760 [ssuA] (relation type not given).
4-Amino-5-hydroxymethyl-2-methylpyrimidine/N-Formyl-4-amino-5-aminomethyl-2-methylpyrimidine is linked to the complex of E3U26_08115 [thiZ] + E3U26_08120 [thiX] + E3U26_08105 [thiY] (relation type not given).
Spermidine/Putrescine is linked to the complex of E3U26_21780 [potA] + E3U26_21790 [potB] + E3U26_21785 [potC] + E3U26_23965 [potD] (relation type not given).
Fe3+ is linked to the complex of E3U26_16820 [afuC]/E3U26_23205 [afuC] + E3U26_16800 [afuB]/E3U26_23195 [afuB] + E3U26_07135 [afuA]/E3U26_16805 [afuA]/E3U26_23200 [afuA] (relation type not given).
Molybdate is linked to the complex of modC + modB + modA (relation type not given).
L-Amino acid is linked to the complex of E3U26_05040 [aapP] + E3U26_05045 [aapM] + E3U26_05050 [aapQ] + E3U26_05055 [aapJ] (relation type not given).
Lipoprotein is linked to the complex of E3U26_20265 [lolD] + E3U26_20260 [lolC_E_F] (relation type not given).
Lipopolysaccharide is linked to the complex of lptB + lptG + lptF (relation type not given).
Heme is linked to the complex of ccmA + ccmB + E3U26_02940 [ccmC] (relation type not given).
Maltose/Maltodextrin is linked to ugpC group (ugpC, E3U26_10050 [malK], E3U26_16000 [malK], E3U26_22270 [malK], E3U26_23160 [malK]) (relation type not given).
Betaine/Choline/L-Proline is linked to the complex of choV group (choV, E3U26_01085 [proV], E3U26_02095 [proV], E3U26_02820 [proV], E3U26_15585 [proV]) + choW group (choW, E3U26_01080 [proW], E3U26_02100 [proW], E3U26_02815 [proW], E3U26_15590 [proW], E3U26_15595 [proW], E3U26_18705 [proW]) + choX group (choX, E3U26_01075 [proX], E3U26_02105 [proX], E3U26_02130 [proX], E3U26_02810 [proX], E3U26_15580 [proX]) (relation type not given).
Betaine/Choline/L-Proline is linked to the complex of E3U26_13980 [opuA]/E3U26_16325 [opuA] + E3U26_13975 [opuBD] group (E3U26_13975 [opuBD], E3U26_13985 [opuBD], E3U26_16320 [opuBD], E3U26_16330 [opuBD]) + E3U26_13970 [opuC]/E3U26_16315 [opuC] (relation type not given).
Galactose oligosaccharide/Cyclomaltodextrin/Maltodextrin is linked to ugpC group (relation type not given).
L-Valine/L-Leucine/L-Isoleucine is linked to the complex of E3U26_00945 [livF] group (E3U26_00945 [livF], E3U26_01265 [livF], E3U26_01715 [livF], E3U26_08020 [livF], E3U26_13360 [livF], E3U26_13475 [livF], E3U26_15315 [livF], E3U26_16665 [livF], E3U26_16680 [livF], E3U26_16945 [livF], E3U26_20835 [livF]) + E3U26_00940 [livG] group (E3U26_00940 [livG], E3U26_01260 [livG], E3U26_01720 [livG], E3U26_08040 [livG], E3U26_13355 [livG], E3U26_13470 [livG], E3U26_15310 [livG], E3U26_16660 [livG], E3U26_16675 [livG], E3U26_16950 [livG], E3U26_20840 [livG]) + E3U26_00935 [livM] group (E3U26_00935 [livM], E3U26_01275 [livM], E3U26_01725 [livM], E3U26_08030 [livM], E3U26_13350 [livM], E3U26_13465 [livM], E3U26_15305 [livM], E3U26_16690 [livM], E3U26_16955 [livM], E3U26_20825 [livM]) + E3U26_00930 [livH] group (E3U26_00930 [livH], E3U26_01270 [livH], E3U26_01730 [livH], E3U26_08035 [livH], E3U26_13345 [livH], E3U26_13460 [livH], E3U26_15300 [livH], E3U26_16650 [livH], E3U26_16685 [livH], E3U26_16960 [livH], E3U26_20830 [livH]) + E3U26_00925 [livK] group (E3U26_00925 [livK], E3U26_01255 [livK], E3U26_01735 [livK], E3U26_08025 [livK], E3U26_13340 [livK], E3U26_13455 [livK], E3U26_13485 [livK], E3U26_15295 [livK], E3U26_16645 [livK], E3U26_16670 [livK], E3U26_16965 [livK], E3U26_18480 [livK], E3U26_20845 [livK]) (relation type not given).
Melibiose/Raffinose/Isomaltotriose is linked to the complex of ugpC + E3U26_10045 [msmG] + E3U26_10040 [msmF] + E3U26_10035 [msmE] (relation type not given).
Mannitol/D-Sorbitol is linked to the complex of ugpC group + E3U26_16005 [smoG]/E3U26_22275 [smoG] + E3U26_16010 [smoF]/E3U26_22280 [smoF] + E3U26_22285 [smoE] (relation type not given).
D-Methionine is linked to the complex of E3U26_19660 [metN] + E3U26_19655 [metI] + E3U26_19650 [metQ] (relation type not given).
Urea is linked to the complex of urtE/E3U26_07555 [urtE]/E3U26_18510 [urtE] + urtD/E3U26_07560 [urtD]/E3U26_18505 [urtC] + urtC/E3U26_07565 [urtC]/E3U26_18505 [urtC] + urtB/E3U26_07570 [urtB]/E3U26_18500 [urtB] + urtA/E3U26_07575 [urtA]/E3U26_18495 [urtA] (relation type not given).
Sucrose/Maltose/alpha,alpha-Trehalose is linked to ugpC (relation type not given).
Dipeptide/Heme/5-Aminolevulinate is linked to the complex of E3U26_01395 [dppF] + E3U26_01390 [dppD] + E3U26_01385 [dppC] + E3U26_01380 [dppB] + E3U26_01375 [dppA] (relation type not given).
alpha,alpha-Trehalose/Maltose is linked to the complex of E3U26_10050 [malK] group (E3U26_10050 [malK], E3U26_16000 [malK], E3U26_22270 [malK], E3U26_23160 [malK]) + E3U26_23165 [thuG] + E3U26_23170 [thuF] + E3U26_23175 [thuE] (relation type not given).
Cellobiose is linked to ugpC (relation type not given).
alpha-1,5-L-Arabinobiose/alpha-1,5-L-Arabinotriose/alpha-1,5-L-Arabinotetraose is linked to ugpC (relation type not given).
Chitobiose is linked to ugpC (relation type not given).
Phospholipid is linked to the complex of E3U26_06005 [mlaF]/E3U26_23760 [mlaF] + E3U26_06010 [mlaE]/E3U26_23765 [mlaE] + E3U26_00675 [mlaC] + mlaD/E3U26_06000 [mlaD] (relation type not given).
Coelichelin/Fe-enterobactin is linked to the complex of fepB/E3U26_01535 [fagD] + E3U26_01540 [fepD]/E3U26_01615 [fepD] + E3U26_01550 [fepC]/E3U26_01630 [fepC] + E3U26_01545 [fepG]/E3U26_01610 [fepG] (relation type not given).
Fe(III)hydroxamate is linked to the complex of E3U26_13785 [fhuD] + fhuB + E3U26_13795 [fhuC] (relation type not given).
D-Glucose/D-Mannose is linked to ugpC (relation type not given).
Adenosine/Inosine/Uridine is linked to the complex of E3U26_02005 [bmpA]/E3U26_10260 [bmpA] + E3U26_02010 [nupC]/E3U26_10245 [nupC] + E3U26_02020 [nupA]/E3U26_10255 [nupA] + E3U26_02015 [nupB]/E3U26_10250 [nupB] (relation type not given).
Zinc cation is linked to the complex of E3U26_22070 [znuC] + E3U26_22065 [znuB] + E3U26_22080 [znuA] (relation type not given).
Fe2+/Manganese is linked to the complex of E3U26_21420 [sitB] + E3U26_01230 [sitD]/E3U26_21430 [sitD] + E3U26_01225 [sitC]/E3U26_21425 [sitC] + E3U26_01215 [sitA]/E3U26_21415 [sitA] (relation type not given).
AI-2/D-Ribose/D-Xylose is linked to the complex of E3U26_11405 [rbsA] group (E3U26_11405 [rbsA], E3U26_14070 [rbsA], E3U26_15480 [rbsA], E3U26_16040 [rbsA]) + E3U26_11410 [rbsC] group (E3U26_11410 [rbsC], E3U26_14065 [rbsC], E3U26_14075 [rbsC], E3U26_15475 [rbsC], E3U26_16035 [rbsC]) + E3U26_11400 [rbsB] group (E3U26_11400 [rbsB], E3U26_14060 [rbsB], E3U26_15470 [rbsB], E3U26_16045 [rbsB]) (relation type not given).
Biotin is linked to the complex of E3U26_13565 [bioN] + E3U26_13560 [bioM] + E3U26_13570 [bioY] (relation type not given).
D-Fructose is linked to the complex of E3U26_10135 [frcA] + E3U26_10140 [frcC] + E3U26_10145 [frcB] (relation type not given).
Biotin is linked to the complex of E3U26_00410 [ecfT] + E3U26_13570 [bioY] (relation type not given).
sn-Glycerol 3-phosphate is linked to the complex of E3U26_22320 [ugpC] + ugpE + ugpA + ugpB (relation type not given).
myo-Inositol is linked to the complex of E3U26_21105 [inositol transport system ATP-binding protein] + E3U26_21100 [inositol transport system permease protein] + E3U26_21110 [inositol transport system substrate-binding protein]/E3U26_21120 [inositol transport system substrate-binding protein] (relation type not given).
Glycerol is linked to the complex of E3U26_22910 [glpS] + E3U26_22895 [glpQ] + E3U26_22900 [glpP] + E3U26_22885 [glpV] + E3U26_22905 [glpT] (relation type not given).

[Genes]
E3U26_00375: ABC transporter ATP-binding protein [K15555; EC 7.6.2.14]
E3U26_00380: ABC transporter permease subunit [K15554]
E3U26_00385: aliphatic sulfonate ABC transporter substrate-binding protein [K15553]
E3U26_00410: hypothetical protein [K16785]
ugpC (E3U26_00605): sn-glycerol-3-phosphate ABC transporter ATP-binding protein UgpC [K10112; EC 7.5.2.-]
E3U26_00665: type I secretion system permease/ATPase [K12536]
E3U26_00675: ABC transporter substrate-binding protein [K07323]
E3U26_00760: ATP-binding cassette domain-containing protein [K09812]
E3U26_00765: cell division protein FtsX [K09811]
E3U26_00925: ABC transporter substrate-binding protein [K01999]
E3U26_00930: branched-chain amino acid ABC transporter permease [K01997]
E3U26_00935: branched-chain amino acid ABC transporter permease [K01998]
E3U26_00940: ABC transporter ATP-binding protein [K01995]
E3U26_00945: ABC transporter ATP-binding protein [K01996]
E3U26_01075: ABC transporter substrate-binding protein [K02002]
E3U26_01080: proline/glycine betaine ABC transporter permease [K02001]
E3U26_01085: ATP-binding cassette domain-containing protein [K02000; EC 7.6.2.9]
E3U26_01215: metal ABC transporter substrate-binding protein [K11604]
E3U26_01225: metal ABC transporter permease [K11605]
E3U26_01230: metal ABC transporter permease [K11606]
E3U26_01255: ABC transporter substrate-binding protein [K01999]
E3U26_01260: ABC transporter ATP-binding protein [K01995]
E3U26_01265: ABC transporter ATP-binding protein [K01996]
E3U26_01270: branched-chain amino acid ABC transporter permease [K01997]
E3U26_01275: branched-chain amino acid ABC transporter permease [K01998]
E3U26_01375: ABC transporter substrate-binding protein [K12368]
E3U26_01380: ABC transporter permease subunit [K12369]
E3U26_01385: ABC transporter permease subunit [K12370]
E3U26_01390: ABC transporter ATP-binding protein [K12371]
E3U26_01395: ATP-binding cassette domain-containing protein [K12372]
cysW (E3U26_01405): sulfate ABC transporter permease subunit CysW [K02047]
cysT (E3U26_01410): sulfate ABC transporter permease subunit CysT [K02046]
E3U26_01415: sulfate ABC transporter substrate-binding protein [K02048]
E3U26_01420: sulfate/molybdate ABC transporter ATP-binding protein [K02045; EC 7.3.2.3]
E3U26_01535: iron-siderophore ABC transporter substrate-binding protein [K25286]
E3U26_01540: iron ABC transporter permease [K23186]
E3U26_01545: iron ABC transporter permease [K23187]
E3U26_01550: ABC transporter ATP-binding protein [K23188; EC 7.2.2.17, 7.2.2.-]
E3U26_01610: Fe(3+)-siderophore ABC transporter permease [K23187]
E3U26_01615: iron ABC transporter permease [K23186]
fepB (E3U26_01620): Fe2+-enterobactin ABC transporter substrate-binding protein [K23185]
E3U26_01630: ABC transporter ATP-binding protein [K23188; EC 7.2.2.17, 7.2.2.-]
E3U26_01715: ABC transporter ATP-binding protein [K01996]
E3U26_01720: ABC transporter ATP-binding protein [K01995]
E3U26_01725: branched-chain amino acid ABC transporter permease [K01998]
E3U26_01730: branched-chain amino acid ABC transporter permease [K01997]
E3U26_01735: branched-chain amino acid ABC transporter substrate-binding protein [K01999]
urtE (E3U26_01760): urea ABC transporter ATP-binding subunit UrtE [K11963]
urtD (E3U26_01765): urea ABC transporter ATP-binding protein UrtD [K11962]
urtC (E3U26_01770): urea ABC transporter permease subunit UrtC [K11961]
urtB (E3U26_01775): urea ABC transporter permease subunit UrtB [K11960]
urtA (E3U26_01780): urea ABC transporter substrate-binding protein [K11959]
E3U26_02005: BMP family ABC transporter substrate-binding protein [K07335]
E3U26_02010: ABC transporter permease [K23536]
E3U26_02015: ABC transporter permease [K23535]
E3U26_02020: ABC transporter ATP-binding protein [K23537]
E3U26_02095: glycine betaine/L-proline ABC transporter ATP-binding protein [K02000; EC 7.6.2.9]
E3U26_02100: proline/glycine betaine ABC transporter permease [K02001]
E3U26_02105: ABC transporter substrate-binding protein [K02002]
E3U26_02130: ABC transporter substrate-binding protein [K02002]
E3U26_02555: transporter substrate-binding domain-containing protein [K15553]
E3U26_02560: ABC transporter permease [K15554]
E3U26_02565: ABC transporter ATP-binding protein [K15555; EC 7.6.2.14]
E3U26_02810: ABC transporter substrate-binding protein [K02002]
E3U26_02815: proline/glycine betaine ABC transporter permease [K02001]
E3U26_02820: glycine betaine/L-proline ABC transporter ATP-binding protein [K02000; EC 7.6.2.9]
E3U26_02940: heme ABC transporter permease [K02195]
ccmB (E3U26_02945): heme exporter protein CcmB [K02194]
ccmA (E3U26_02950): heme ABC exporter ATP-binding protein CcmA [K02193; EC 7.6.2.5]
E3U26_04745: sugar ABC transporter permease [K09688]
E3U26_04750: capsule biosynthesis protein [K10107]
E3U26_04755: ABC transporter ATP-binding protein [K09689; EC 7.6.2.12]
E3U26_05040: amino acid ABC transporter ATP-binding protein [K09972; EC 7.4.2.1]
E3U26_05045: amino acid ABC transporter permease [K09971]
E3U26_05050: ABC transporter permease subunit [K09970]
E3U26_05055: amino acid ABC transporter substrate-binding protein [K09969]
E3U26_05330: ABC transporter ATP-binding protein [K18893]
E3U26_05375: ATP-binding cassette domain-containing protein [K11085; EC 7.5.2.6]
choX (E3U26_05855): choline ABC transporter substrate-binding protein [K02002]
E3U26_06000: MCE family protein [K02067]
E3U26_06005: ABC transporter ATP-binding protein [K02065]
E3U26_06010: ABC transporter permease [K02066]
E3U26_07135: ABC transporter substrate-binding protein [K02012]
E3U26_07350: type I secretion system permease/ATPase [K12541]
E3U26_07555: ABC transporter ATP-binding protein [K11963]
E3U26_07560: ABC transporter ATP-binding protein [K11962]
E3U26_07565: branched-chain amino acid ABC transporter permease [K11961]
E3U26_07570: branched-chain amino acid ABC transporter permease [K11960]
E3U26_07575: urea ABC transporter [K11959]
E3U26_08020: ABC transporter ATP-binding protein [K01996]
E3U26_08025: ABC transporter permease [K01999]
E3U26_08030: branched-chain amino acid ABC transporter permease [K01998]
E3U26_08035: branched-chain amino acid ABC transporter permease [K01997]
E3U26_08040: ABC transporter ATP-binding protein [K01995]
E3U26_08105: ABC transporter ATP-binding protein [K15598]
E3U26_08115: ABC transporter ATP-binding protein [K15600]
E3U26_08120: ABC transporter permease [K15599]
E3U26_08730: sugar ABC transporter permease [K10547]
E3U26_08735: sugar ABC transporter ATP-binding protein [K10548; EC 7.5.2.-]
E3U26_08740: sugar ABC transporter substrate-binding protein [K10546]
modA (E3U26_08975): molybdate ABC transporter substrate-binding protein [K02020]
modB (E3U26_08980): molybdate ABC transporter permease subunit [K02018]
modC (E3U26_08985): molybdenum ABC transporter ATP-binding protein [K02017; EC 7.3.2.5]
lptB (E3U26_09330): LPS export ABC transporter ATP-binding protein [K06861; EC 7.5.2.5]
E3U26_10035: carbohydrate ABC transporter substrate-binding protein [K10117]
E3U26_10040: sugar ABC transporter permease [K10118]
E3U26_10045: carbohydrate ABC transporter permease [K10119]
E3U26_10050: ABC transporter ATP-binding protein [K10111; EC 7.5.2.-]
E3U26_10135: sugar ABC transporter ATP-binding protein [K10554]
E3U26_10140: ABC transporter permease [K10553]
E3U26_10145: sugar ABC transporter substrate-binding protein [K10552]
E3U26_10245: ABC transporter permease [K23536]
E3U26_10250: ABC transporter permease [K23535]
E3U26_10255: ABC transporter ATP-binding protein [K23537]
E3U26_10260: BMP family ABC transporter substrate-binding protein [K07335]
E3U26_11400: LacI family transcriptional regulator [K10439]
E3U26_11405: sugar ABC transporter ATP-binding protein [K10441; EC 7.5.2.7]
E3U26_11410: ribose ABC transporter permease [K10440]
lptG (E3U26_12030): LPS export ABC transporter permease LptG [K11720]
lptF (E3U26_12035): LPS export ABC transporter permease LptF [K07091]
E3U26_13340: hypothetical protein [K01999]
E3U26_13345: branched-chain amino acid ABC transporter permease [K01997]
E3U26_13350: branched-chain amino acid ABC transporter permease [K01998]
E3U26_13355: ABC transporter ATP-binding protein [K01995]
E3U26_13360: ABC transporter ATP-binding protein [K01996]
E3U26_13455: ABC transporter substrate-binding protein [K01999]
E3U26_13460: branched-chain amino acid ABC transporter permease [K01997]
E3U26_13465: branched-chain amino acid ABC transporter permease [K01998]
E3U26_13470: ABC transporter ATP-binding protein [K01995]
E3U26_13475: ABC transporter ATP-binding protein [K01996]
E3U26_13485: ABC transporter substrate-binding protein [K01999]
E3U26_13560: ABC transporter ATP-binding protein [K16784; EC 7.6.2.-]
E3U26_13565: energy-coupling factor transporter transmembrane protein EcfT [K16783]
E3U26_13570: BioY family transporter [K03523]
E3U26_13785: iron-siderophore ABC transporter substrate-binding protein [K23227]
fhuB (E3U26_13790): Fe(3+)-hydroxamate ABC transporter permease FhuB [K23228]
E3U26_13795: ATP-binding cassette domain-containing protein [K10829; EC 7.2.2.16]
E3U26_13845: peptidase domain-containing ABC transporter [K13409]
E3U26_13970: glycine betaine ABC transporter substrate-binding protein [K05845]
E3U26_13975: ABC transporter permease [K05846]
E3U26_13980: ATP-binding cassette domain-containing protein [K05847; EC 7.6.2.9]
E3U26_13985: ABC transporter permease [K05846]
E3U26_14060: sugar ABC transporter substrate-binding protein [K10439]
E3U26_14065: ABC transporter permease [K10440]
E3U26_14070: sugar ABC transporter ATP-binding protein [K10441; EC 7.5.2.7]
E3U26_14075: ABC transporter permease [K10440]
macB (E3U26_14270): MacB family efflux pump subunit [K05685; EC 7.6.2.-]
E3U26_14630: ABC transporter permease [K15554]
E3U26_14635: ABC transporter ATP-binding protein [K15555; EC 7.6.2.14]
E3U26_14760: nitrate ABC transporter substrate-binding protein [K15553]
E3U26_15015: ABC transporter ATP-binding protein [K09689; EC 7.6.2.12]
E3U26_15020: capsule biosynthesis protein [K10107]
E3U26_15025: sugar ABC transporter permease [K09688]
cydC (E3U26_15150): thiol reductant ABC exporter subunit CydC [K16012]
cydD (E3U26_15155): thiol reductant ABC exporter subunit CydD [K16013]
E3U26_15295: ABC transporter substrate-binding protein [K01999]
E3U26_15300: branched-chain amino acid ABC transporter permease [K01997]
E3U26_15305: branched-chain amino acid ABC transporter permease [K01998]
E3U26_15310: ABC transporter ATP-binding protein [K01995]
E3U26_15315: ABC transporter ATP-binding protein [K01996]
phnC (E3U26_15345): phosphonate ABC transporter ATP-binding protein [K02041; EC 7.3.2.2]
phnD (E3U26_15350): phosphonate ABC transporter substrate-binding protein [K02044]
phnE (E3U26_15355): phosphonate ABC transporter, permease protein PhnE [K02042]
phnE (E3U26_15360): phosphonate ABC transporter, permease protein PhnE [K02042]
E3U26_15470: ABC transporter substrate-binding protein [K10439]
E3U26_15475: ABC transporter permease [K10440]
E3U26_15480: sugar ABC transporter ATP-binding protein [K10441; EC 7.5.2.7]
E3U26_15580: glycine betaine ABC transporter substrate-binding protein [K02002]
E3U26_15585: ATP-binding cassette domain-containing protein [K02000; EC 7.6.2.9]
E3U26_15590: ABC transporter permease subunit [K02001]
E3U26_15595: ABC transporter permease subunit [K02001]
E3U26_16000: ABC transporter ATP-binding protein [K10111; EC 7.5.2.-]
E3U26_16005: carbohydrate ABC transporter permease [K10229]
E3U26_16010: sugar ABC transporter permease [K10228]
E3U26_16035: ABC transporter permease [K10440]
E3U26_16040: sugar ABC transporter ATP-binding protein [K10441; EC 7.5.2.7]
E3U26_16045: sugar ABC transporter substrate-binding protein [K10439]
E3U26_16315: ABC transporter substrate-binding protein [K05845]
E3U26_16320: ABC transporter permease [K05846]
E3U26_16325: ABC transporter ATP-binding protein [K05847; EC 7.6.2.9]
E3U26_16330: ABC transporter permease [K05846]
E3U26_16645: branched-chain amino acid ABC transporter substrate-binding protein [K01999]
E3U26_16650: branched-chain amino acid ABC transporter permease [K01997]
E3U26_16660: ABC transporter ATP-binding protein [K01995]
E3U26_16665: ABC transporter ATP-binding protein [K01996]
E3U26_16670: ABC transporter substrate-binding protein [K01999]
E3U26_16675: ABC transporter ATP-binding protein [K01995]
E3U26_16680: ABC transporter ATP-binding protein [K01996]
E3U26_16685: branched-chain amino acid ABC transporter permease [K01997]
E3U26_16690: branched-chain amino acid ABC transporter permease [K01998]
E3U26_16800: iron ABC transporter permease [K02011]
E3U26_16805: extracellular solute-binding protein [K02012]
E3U26_16820: ABC transporter ATP-binding protein [K02010; EC 7.2.2.7]
E3U26_16945: ABC transporter ATP-binding protein [K01996]
E3U26_16950: ABC transporter ATP-binding protein [K01995]
E3U26_16955: branched-chain amino acid ABC transporter permease [K01998]
E3U26_16960: branched-chain amino acid ABC transporter permease [K01997]
E3U26_16965: ABC transporter substrate-binding protein [K01999]
macB (E3U26_17485): MacB family efflux pump subunit [K05685; EC 7.6.2.-]
tauA (E3U26_18070): taurine ABC transporter substrate-binding protein [K15551]
E3U26_18075: ATP-binding cassette domain-containing protein [K10831; EC 7.6.2.7]
E3U26_18080: ABC transporter permease subunit [K15552]
E3U26_18480: amino acid ABC transporter substrate-binding protein [K01999]
E3U26_18495: amino acid ABC transporter [K11959]
E3U26_18500: branched-chain amino acid ABC transporter permease [K11960]
E3U26_18505: branched-chain amino acid ABC transporter ATP-binding protein/permease [K11961, K11962]
E3U26_18510: ABC transporter ATP-binding protein [K11963]
E3U26_18705: ABC transporter permease subunit [K02001]
E3U26_19480: sulfate ABC transporter substrate-binding protein [K23163]
cysT (E3U26_19485): sulfate ABC transporter permease subunit CysT [K02046]
cysW (E3U26_19490): sulfate ABC transporter permease subunit CysW [K02047]
cysA (E3U26_19495): sulfate ABC transporter ATP-binding protein [K02045; EC 7.3.2.3]
E3U26_19520: type I secretion system permease/ATPase [K12536]
E3U26_19535: phosphonate ABC transporter substrate-binding protein [K02040]
pstC (E3U26_19540): phosphate ABC transporter permease subunit PstC [K02037]
pstA (E3U26_19545): phosphate ABC transporter permease PstA [K02038]
E3U26_19550: phosphate ABC transporter ATP-binding protein [K02036; EC 7.3.2.1]
E3U26_19650: MetQ/NlpA family ABC transporter substrate-binding protein [K02073]
E3U26_19655: ABC transporter permease [K02072]
E3U26_19660: ATP-binding cassette domain-containing protein [K02071]
choV (E3U26_19900): choline ABC transporter ATP-binding protein [K02000; EC 7.6.2.9]
choW (E3U26_19905): choline ABC transporter permease subunit [K02001]
choX (E3U26_19910): choline ABC transporter substrate-binding protein [K02002]
E3U26_20260: lipoprotein-releasing ABC transporter permease subunit [K09808]
E3U26_20265: ABC transporter ATP-binding protein [K09810; EC 7.6.2.-]
E3U26_20425: ABC transporter substrate-binding protein [K13893]
E3U26_20430: ABC transporter permease subunit [K13894]
E3U26_20435: ABC transporter permease [K13895]
E3U26_20440: ABC transporter ATP-binding protein [K13896]
E3U26_20825: branched-chain amino acid ABC transporter permease [K01998]
E3U26_20830: branched-chain amino acid ABC transporter permease [K01997]
E3U26_20835: ABC transporter ATP-binding protein [K01996]
E3U26_20840: ABC transporter ATP-binding protein [K01995]
E3U26_20845: branched-chain amino acid ABC transporter substrate-binding protein [K01999]
E3U26_21100: ABC transporter permease [K17214]
E3U26_21105: sugar ABC transporter ATP-binding protein [K17215]
E3U26_21110: sugar ABC transporter substrate-binding protein [K17213]
E3U26_21120: sugar ABC transporter substrate-binding protein [K17213]
mlaD (E3U26_21365): outer membrane lipid asymmetry maintenance protein MlaD [K02067]
E3U26_21415: metal ABC transporter substrate-binding protein [K11604]
E3U26_21420: manganese/iron ABC transporter ATP-binding protein [K11607]
E3U26_21425: metal ABC transporter permease [K11605]
E3U26_21430: metal ABC transporter permease [K11606]
E3U26_21535: ATP-binding cassette domain-containing protein [K09689; EC 7.6.2.12]
E3U26_21780: ABC transporter ATP-binding protein [K11072; EC 7.6.2.11]
E3U26_21785: ABC transporter permease [K11070]
E3U26_21790: ABC transporter permease [K11071]
E3U26_22065: hypothetical protein [K09816]
E3U26_22070: metal ABC transporter ATP-binding protein [K09817; EC 7.2.2.20]
E3U26_22080: zinc ABC transporter substrate-binding protein [K09815]
E3U26_22270: ABC transporter ATP-binding protein [K10111; EC 7.5.2.-]
E3U26_22275: carbohydrate ABC transporter permease [K10229]
E3U26_22280: sugar ABC transporter permease [K10228]
E3U26_22285: sugar ABC transporter substrate-binding protein [K10227]
E3U26_22320: sn-glycerol-3-phosphate import ATP-binding protein UgpC [K05816; EC 7.6.2.10]
ugpE (E3U26_22325): sn-glycerol-3-phosphate ABC transporter permease UgpE [K05815]
ugpA (E3U26_22330): sn-glycerol-3-phosphate ABC transporter permease UgpA [K05814]
ugpB (E3U26_22335): sn-glycerol-3-phosphate ABC transporter substrate-binding protein UgpB [K05813]
E3U26_22415: ABC transporter permease [K19341]
E3U26_22420: ABC transporter ATP-binding protein [K19340]
E3U26_22885: carbohydrate ABC transporter substrate-binding protein [K17321]
E3U26_22895: carbohydrate ABC transporter permease [K17323]
E3U26_22900: sugar ABC transporter permease [K17322]
E3U26_22905: ABC transporter ATP-binding protein [K17325]
E3U26_22910: ABC transporter ATP-binding protein [K17324]
E3U26_23160: ABC transporter ATP-binding protein [K10111; EC 7.5.2.-]
E3U26_23165: carbohydrate ABC transporter permease [K10238]
E3U26_23170: sugar ABC transporter permease [K10237]
E3U26_23175: ABC transporter substrate-binding protein [K10236]
E3U26_23195: iron ABC transporter permease [K02011]
E3U26_23200: extracellular solute-binding protein [K02012]
E3U26_23205: ABC transporter ATP-binding protein [K02010; EC 7.2.2.7]
E3U26_23760: ATP-binding cassette domain-containing protein [K02065]
E3U26_23765: ABC transporter permease [K02066]
E3U26_23845: ATP-binding cassette domain-containing protein [K05685; EC 7.6.2.-]
E3U26_23965: extracellular solute-binding protein [K11069]

[Compounds on the reference map, across all species]
Orthophosphate; L-Glutamate; D-Glucose; Heme; Manganese; Glycine; Zinc cation; L-Alanine; L-Lysine; L-Aspartate; Glutathione; Sulfate; L-Arginine; L-Glutamine; L-Serine; Copper; L-Ornithine; L-Phenylalanine; Urea; Nitrite; Sucrose; sn-Glycerol 3-phosphate; D-Fructose; Oligopeptide; Dipeptide; Choline; Glycerol; Biotin; D-Ribose; L-Leucine; Putrescine; L-Histidine; myo-Inositol; N-Acetyl-D-glucosamine; L-Proline; L-Amino acid; D-Mannose; Cobalt ion; D-Xylose; L-Valine; Cellobiose; L-Threonine; Maltose; Adenosine; Lactose; Nitrate; Taurine; Riboflavin; L-Arabinose; HCO3-; Nickel; Inosine; Uridine; Spermidine; Thiosulfate; Deoxyguanosine; D-Galacturonate; Lipopolysaccharide; Thiamine; Xylitol; Guanosine; Mannitol; L-Isoleucine; 5-Aminolevulinate; Pectate; Cytidine; Carnitine; L-Cystine; Raffinose; Erythritol; Deoxyuridine; Deoxyadenosine; Betaine; D-Sorbitol; D-Methionine; Phospholipid; Deoxycytidine; Choline sulfate; Cyclomaltodextrin; alpha,alpha-Trehalose; Orthophosphoric monoester; Hydroxyproline; Inositol 1-phosphate; 4-Trimethylammoniobutanoate; 4-Amino-5-hydroxymethyl-2-methylpyrimidine; Sodium cation; Cyanate; D-Allose; Phthalate; Xylobiose; Bacitracin; Chitobiose; Nopaline; D-Rhamnose; Xanthosine; Lipoprotein; Maltotriose; Maltodextrin; Oleandomycin; Isomaltotriose; Digalacturonate; 2-Aminoethylphosphonate; Galactose oligosaccharide; Methyl beta-D-galactoside; (E)-4-(Trimethylammonio)but-2-enoate; Octopine; Ciprofloxacin; Melibiose; Deoxyinosine; Vitamin B12; Fe(III)hydroxamate; Fe(III)dicitrate; Fe-enterobactin; Molybdate; Norfloxacin; Capsular polysaccharide; Lipo-oligosaccharide; Teichoic acid; Hemine; Sparfloxacin; Moxifloxacin; Polymyxin B; Colistin sulfate; Fe2+; Fe3+; Alkanesulfonate; Coelichelin; AI-2; Mannopine; Nickel(2+); N-Formyl-4-amino-5-aminomethyl-2-methylpyrimidine; alpha-1,5-L-Arabinobiose; alpha-1,5-L-Arabinotriose; alpha-1,5-L-Arabinotetraose; Aldotetraouronic acid; Tungstate; D-Galactofuranose; S-Methyl-L-cysteine; Maltotetraose

This pathway is ABC transporters - Paracoccus ferrooxidans.
KEGG pathway pfeo02010
Class: Environmental Information Processing > Membrane transport

The ATP-binding cassette (ABC) transporters form one of the largest known protein families, and are widespread in bacteria, archaea, and eukaryotes. They couple ATP hydrolysis to active transport of a wide variety of substrates such as ions, sugars, lipids, sterols, peptides, proteins, and drugs. The structure of a prokaryotic ABC transporter usually consists of three components; typically two integral membrane proteins each having six transmembrane segments, two peripheral proteins that bind and hydrolyze ATP, and a periplasmic (or lipoprotein) substrate-binding protein. Many of the genes for the three components form operons as in fact observed in many bacterial and archaeal genomes. On the other hand, in a typical eukaryotic ABC transporter, the membrane spanning protein and the ATP-binding protein are fused, forming a multi-domain protein with the membrane-spanning domain (MSD) and the nucleotide-binding domain (NBD).
